Pentose and glucuronate interconversion in Sporosarcina pasteurii

Class: Carbohydrate metabolism. Proteins placed by automatic annotation (unreviewed entries).

Member: glucuronate isomerase (EC 5.3.1.12). Genes: uxaC (NCTC4822_00680, A0A380BDD7)
  D-glucuronate = D-fructuronate [RHEA:13049]
  aldehydo-D-galacturonate = keto-D-tagaturonate [RHEA:27702]
